A KEGG organism pathway
Organism: Streptomyces secundicynarae (Prokaryotes > Bacteria > Actinomycetota > Streptomyces)
Genes are placed on KEGG's reference pathway by orthology. The organism may not use every step.
Only part of this genome's gene assignments is listed here.

Reactions
  L-Methionine => S-Adenosyl-L-methionine. Orthophosphate + Diphosphate + S-Adenosyl-L-methionine <=> ATP + L-Methionine + H2O (R00177, EC 2.5.1.6). Catalysed by S-adenosylmethionine synthetase: metK (ABZO29_25000), metK (ABZO29_36825).
  cis-beta-D-Glucosyl-2-hydroxycinnamate => cis-2-Hydroxycinnamate. cis-beta-D-Glucosyl-2-hydroxycinnamate + H2O <=> cis-2-Hydroxycinnamate + D-Glucose (R04998, EC 3.2.1.21). Catalysed by beta-glucosidase: ABZO29_30885.

Name of this pathway: Biosynthesis of various plant secondary metabolites - Streptomyces secundicynarae
KEGG pathway ssec00999
Class: Metabolism > Biosynthesis of other secondary metabolites
